A KEGG organism pathway
Organism: Candidatus Azobacteroides pseudotrichonymphae (Prokaryotes > Bacteria > Bacteroidota > Azobacteroides)
Projected from a reference pathway through KEGG orthologs, so not all of it need apply to this organism.

## Reaction sequence 1 (genes listed for only part of it)
1. beta-D-Glucose 6-phosphate => D-Glucono-1,5-lactone 6-phosphate. Reaction R02736 or R10907. No gene is listed for this step.
2. D-Glucono-1,5-lactone 6-phosphate => 6-Phospho-D-gluconate. Reaction R02035. No gene is listed for this step.
3. 6-Phospho-D-gluconate => D-Ribulose 5-phosphate. Reaction R01528 or R10221. No gene is listed for this step.
4. D-Ribulose 5-phosphate <=> D-Xylulose 5-phosphate (R01529, EC 5.1.3.1). Catalysed by ribulose-phosphate 3-epimerase: CFPG_194.
5. From the product of step 3: D-Ribulose 5-phosphate <=> D-Ribose 5-phosphate. D-Ribose 5-phosphate <=> D-Ribulose 5-phosphate (R01056, EC 5.3.1.6). Catalysed by ribose 5-phosphate isomerase B: CFPG_407.
6. D-Ribose 5-phosphate + D-Xylulose 5-phosphate <=> Sedoheptulose 7-phosphate + D-Glyceraldehyde 3-phosphate. Sedoheptulose 7-phosphate + D-Glyceraldehyde 3-phosphate <=> D-Ribose 5-phosphate + D-Xylulose 5-phosphate (R01641, EC 2.2.1.1). Catalysed by transketolase: CFPG_408.
7. Sedoheptulose 7-phosphate + D-Glyceraldehyde 3-phosphate <=> D-Erythrose 4-phosphate + D-Fructose 6-phosphate. Reaction R08575. No gene is listed for this step.
8. D-Erythrose 4-phosphate + D-Xylulose 5-phosphate <=> D-Fructose 6-phosphate + D-Glyceraldehyde 3-phosphate. D-Fructose 6-phosphate + D-Glyceraldehyde 3-phosphate <=> D-Erythrose 4-phosphate + D-Xylulose 5-phosphate (R01067, EC 2.2.1.1). Catalysed by transketolase: CFPG_408.
9. D-Fructose 6-phosphate <=> alpha-D-Glucose 6-phosphate. alpha-D-Glucose 6-phosphate <=> D-Fructose 6-phosphate (R13199, EC 5.3.1.9). Catalysed by glucose-6-phosphate isomerase: CFPG_624.
10. alpha-D-Glucose 6-phosphate <=> beta-D-Glucose 6-phosphate (R02739, EC 5.3.1.9). Catalysed by glucose-6-phosphate isomerase: CFPG_624.

## Further reactions
D-Fructose 1,6-bisphosphate <=> D-Glyceraldehyde 3-phosphate. D-Fructose 1,6-bisphosphate <=> Glycerone phosphate + D-Glyceraldehyde 3-phosphate (R01068, EC 4.1.2.13). Catalysed by fructose-bisphosphate aldolase, class II: CFPG_178.
2-Dehydro-3-deoxy-6-phospho-D-gluconate <=> D-Glyceraldehyde 3-phosphate + Pyruvate (R05605, EC 4.1.2.14). Catalysed by 2-dehydro-3-deoxyphosphogluconate aldolase / (4S)-4-hydroxy-2-oxoglutarate aldolase: CFPG_647.
D-Ribose 5-phosphate <=> 5-Phospho-alpha-D-ribose 1-diphosphate. ATP + D-Ribose 5-phosphate <=> AMP + 5-Phospho-alpha-D-ribose 1-diphosphate (R01049, EC 2.7.6.1). Catalysed by ribose-phosphate pyrophosphokinase: CFPG_252.
2-Dehydro-3-deoxy-D-gluconate => 2-Dehydro-3-deoxy-6-phospho-D-gluconate. ATP + 2-Dehydro-3-deoxy-D-gluconate <=> ADP + 2-Dehydro-3-deoxy-6-phospho-D-gluconate (R01541, EC 2.7.1.45). Catalysed by 2-dehydro-3-deoxygluconokinase: CFPG_648.
D-Fructose 6-phosphate <=> D-Fructose 1,6-bisphosphate. Diphosphate + D-Fructose 6-phosphate <=> Orthophosphate + D-Fructose 1,6-bisphosphate (R00764, EC 2.7.1.90). Catalysed by diphosphate-dependent phosphofructokinase: CFPG_563.
alpha-D-Glucose 6-phosphate <=> beta-D-Fructose 6-phosphate (R02740, EC 5.3.1.9). Catalysed by glucose-6-phosphate isomerase: CFPG_624.
alpha-D-Ribose 1-phosphate <=> D-Ribose 5-phosphate (R01057, EC 5.4.2.2). Catalysed by phosphoglucomutase: CFPG_637.
2-Deoxy-D-ribose 5-phosphate <=> D-Glyceraldehyde 3-phosphate. 2-Deoxy-D-ribose 5-phosphate <=> D-Glyceraldehyde 3-phosphate + Acetaldehyde (R01066, EC 4.1.2.4). Catalysed by deoxyribose-phosphate aldolase: CFPG_555.

The pathway described above: Pentose phosphate pathway - Candidatus Azobacteroides pseudotrichonymphae
KEGG pathway aps00030
Class: Metabolism > Carbohydrate metabolism

The pentose phosphate pathway is a process of glucose turnover that produces NADPH as reducing equivalents and pentoses as essential parts of nucleotides. There are two different phases in the pathway. One is irreversible oxidative phase in which glucose-6P is converted to ribulose-5P by oxidative decarboxylation, and NADPH is generated. The other is reversible non-oxidative phase in which phosphorylated sugars are interconverted to generate xylulose-5P, ribulose-5P, and ribose-5P. Phosphoribosyl pyrophosphate (PRPP) formed from ribose-5P is an activated compound used in the biosynthesis of histidine and purine/pyrimidine nucleotides. This pathway map also shows the Entner-Doudoroff pathway where 6-P-gluconate is dehydrated and then cleaved into pyruvate and glyceraldehyde-3P.

## Modules complete in this genome
PRPP biosynthesis, ribose-5P => PRPP (M00005)
